A KEGG organism pathway
Organism: Dyadobacter sandarakinus (Prokaryotes > Bacteria > Bacteroidota > Dyadobacter)
Derived from the reference map by orthology, which does not show that the pathway is active here.
Only part of this genome's gene assignments is listed here.

[Genes]
  HWI92_18465: NADP-dependent isocitrate dehydrogenase [K00031; EC 1.1.1.42]
  HWI92_22795: FAD-dependent oxidoreductase [K00273; EC 1.4.3.3]
  HWI92_15790: hydroxymethylglutaryl-CoA lyase [K01640; EC 4.1.3.4]
  HWI92_21820: AMP-binding protein [K01897; EC 6.2.1.3]
  HWI92_05055: catalase [K03781; EC 1.11.1.6]
  HWI92_10035: catalase [K03781; EC 1.11.1.6]
  HWI92_10360: catalase [K03781; EC 1.11.1.6]
  HWI92_16865: superoxide dismutase [K04564; EC 1.15.1.1]
  HWI92_23210: superoxide dismutase [K04564; EC 1.15.1.1]

The pathway described above: Peroxisome - Dyadobacter sandarakinus
KEGG pathway dsn04146
Class: Cellular Processes > Transport and catabolism
